B3galnt1
Organism: Mus musculus (translated from human by orthology)
Identifier: Q920V1
Protein name: UDP-GalNAc:beta-1,3-N-acetylgalactosaminyltransferase 1

Regulation collected from pathway and interaction resources:
Esr1 (Estrogen receptor) regulates transcription of B3galnt1 [HOCOMOCO, HTRIdb, PAZAR, DoRothEA confidence C; PMID 18414489]
Foxp3 (Forkhead box protein P3) regulates transcription of B3galnt1 [HTRIdb; PMID 20554955]